One subsystem of Gut microbiome atlas model msp_1340, a genome-scale metabolic model of unclassified Butyricimonas (metagenomic species pangenome msp_1340): 5 reactions.
The model file names no subsystems; reactions are grouped by the subsystem or pathway that their identifiers have in BiGG, VMH, KEGG or MetaCyc, so a group may be only a fragment of its pathway.

1. hydrogen-peroxide:hydrogen-peroxide oxidoreductase, EC 1.11.1.6
   2 H2O2 => 2 H2O + O2  (cytosol)

2. glycine synthase, EC 2.1.2.10
   NAD + Glycine + Tetrahydrofolate <=> NADH + CO2 + NH3 + 5-10-Methylenetetrahydrofolate  (cytosol)

3. 2-Phosphoglycolate phosphohydrolase, EC 3.1.3.18
   H2O + 2-Phosphoglycolate => Phosphate + H+ + Glycolate  (cytosol)

4. (S)-2-Hydroxy-acid:oxygen 2-oxidoreductase, EC 1.1.3.15
   O2 + Glycolate => H2O2 + Glyoxalate  (cytosol)

5. Glycolate:NAD+ oxidoreductase, EC 1.1.1.26, 1.1.1.29
   NADH + Glyoxalate + H+ => NAD + Glycolate  (cytosol)

Subsystem: Glyoxylate and dicarboxylate metabolism